Proline degradation in Candidatus Nitrosymbiomonas proteolyticus

Genome GCA_017347465.1 (Other_Bacteria); 2 of 2 orthologous groups present.

- AdhE, Succinate-semialdehyde dehydrogenase (COG1012; EC 1.2.1.16): NPRO_12630 (BBO23668.1, 788 aa), NPRO_13730 (BBO23778.1, 485 aa), NPRO_19250 (BBO24330.1, 510 aa), NPRO_20170 (BBO24422.1, 475 aa)
  (1) succinate semialdehyde + NADP(+) + H2O = succinate + NADPH + 2 H(+). (2) succinate semialdehyde + NAD(+) + H2O = succinate + NADH + 2 H(+)
- PutA, Proline dehydrogenase (COG0506; EC 1.5.5.2): NPRO_17570 (BBO24162.1, 325 aa)
  L-proline + a quinone = (S)-1-pyrroline-5-carboxylate + a quinol + H(+)
